Pathway: Cysteine and methionine metabolism - Chryseoglobus sp. 28M-23
KEGG pathway chre00270
Organism: Chryseoglobus sp. 28M-23 (Prokaryotes > Bacteria > Actinomycetota > Microcella)
The steps and any description are KEGG's general ones. This genome's genes are matched to them by orthology.
Only part of this genome's gene assignments is listed here.
Class: Metabolism > Amino acid metabolism

Cysteine and methionine are sulfur-containing amino acids. Cysteine is synthesized from serine through different pathways in different organism groups. In bacteria and plants, cysteine is converted from serine (via acetylserine) by transfer of hydrogen sulfide. In animals, methionine-derived homocysteine is used as sulfur source and its condensation product with serine (cystathionine) is converted to cysteine. Cysteine is metabolized to pyruvate in multiple routes. Methionine is an essential amino acid, which animals cannot synthesize. In bacteria and plants, methionine is synthesized from aspartate. S-Adenosylmethionine (SAM), synthesized from methionine and ATP, is a methyl group donor in many important transfer reactions including DNA methylation for regulation of gene expression. SAM may also be used to regenerate methionine in the methionine salvage pathway.

Methionine degradation (module M00035, complete in this genome)
1. L-Methionine => S-Adenosyl-L-methionine. Orthophosphate + Diphosphate + S-Adenosyl-L-methionine <=> ATP + L-Methionine + H2O (R00177, EC 2.5.1.6). Catalysed by S-adenosylmethionine synthetase: IE160_06135.
2. S-Adenosyl-L-methionine => S-Adenosyl-L-homocysteine. S-Adenosyl-L-methionine + DNA cytosine <=> S-Adenosyl-L-homocysteine + 5-Methylcytosine in DNA (R04858, EC 2.1.1.37). Catalysed by DNA (cytosine-5)-methyltransferase 1: IE160_11645.
3. S-Adenosyl-L-homocysteine => L-Homocysteine. S-Adenosyl-L-homocysteine + H2O <=> Adenosine + L-Homocysteine (R00192, EC 3.13.2.1). Catalysed by adenosylhomocysteinase: IE160_09770, IE160_10210.
4. L-Serine + L-Homocysteine => L-Cystathionine. L-Serine + L-Homocysteine <=> L-Cystathionine + H2O (R01290, EC 4.2.1.22). Catalysed by cystathionine beta-synthase: IE160_10865.

Cysteine biosynthesis, serine => cysteine (module M00021, complete in this genome)
1. L-Serine <=> O-Acetyl-L-serine. L-Serine + Acetyl-CoA <=> O-Acetyl-L-serine + CoA (R00586, EC 2.3.1.30). Catalysed by serine O-acetyltransferase: cysE (IE160_11700).
2. O-Acetyl-L-serine + Hydrogen sulfide => L-Cysteine. O-Acetyl-L-serine + Hydrogen sulfide <=> L-Cysteine + Acetate (R00897, EC 2.5.1.47). Catalysed by cysteine synthase: cysK (IE160_11705).

Methionine biosynthesis, aspartate => homoserine => methionine (module M00017, partly present)
1. L-Aspartate => 4-Phospho-L-aspartate. ATP + L-Aspartate <=> ADP + 4-Phospho-L-aspartate (R00480, EC 2.7.2.4). Catalysed by aspartate kinase: IE160_10730.
2. 4-Phospho-L-aspartate => L-Aspartate 4-semialdehyde. L-Aspartate 4-semialdehyde + Orthophosphate + NADP+ <=> 4-Phospho-L-aspartate + NADPH + H+ (R02291, EC 1.2.1.11). Catalysed by aspartate-semialdehyde dehydrogenase: IE160_10725.
3. L-Aspartate 4-semialdehyde <=> L-Homoserine. L-Homoserine + NAD+ <=> L-Aspartate 4-semialdehyde + NADH + H+ (R01773, EC 1.1.1.3). Catalysed by homoserine dehydrogenase: IE160_04450. Alternatively: L-Homoserine + NADP+ <=> L-Aspartate 4-semialdehyde + NADPH + H+ (R01775, EC 1.1.1.3). Catalysed by homoserine dehydrogenase: IE160_04450.
4. L-Homoserine <=> O-Succinyl-L-homoserine. Succinyl-CoA + L-Homoserine <=> CoA + O-Succinyl-L-homoserine (R01777, EC 2.3.1.46). Catalysed by homoserine O-acetyltransferase/O-succinyltransferase: IE160_04305.
5. O-Succinyl-L-homoserine => L-Cystathionine. O-Succinyl-L-homoserine + L-Cysteine <=> L-Cystathionine + Succinate (R03260, EC 2.5.1.48). Catalysed by cystathionine gamma-synthase: IE160_10860.
6. From the product of step 3: L-Homoserine => O-Phospho-L-homoserine. ATP + L-Homoserine <=> ADP + O-Phospho-L-homoserine (R01771, EC 2.7.1.39). Catalysed by homoserine kinase: IE160_04460.
7. O-Phospho-L-homoserine => L-Cystathionine. Reaction R13363.
8. L-Cystathionine => L-Homocysteine. L-Cystathionine + H2O <=> L-Homocysteine + Ammonia + Pyruvate (R01286, EC 4.4.1.13). Catalysed by cysteine-S-conjugate beta-lyase: IE160_00645.
9. L-Homocysteine => L-Methionine. Reaction R00946 or R04405.

Further reactions
Methanethiol => L-Methionine. O-Acetyl-L-homoserine + Methanethiol <=> L-Methionine + Acetate (R00651, EC 2.5.1.49). Catalysed by O-acetylhomoserine (thiol)-lyase: IE160_02545, IE160_04310.
L-Homoserine => O-Acetyl-L-homoserine. Acetyl-CoA + L-Homoserine <=> CoA + O-Acetyl-L-homoserine (R01776, EC 2.3.1.31). Catalysed by homoserine O-acetyltransferase/O-succinyltransferase: IE160_04305.
O-Acetyl-L-homoserine => L-Homocysteine. O-Acetyl-L-homoserine + Hydrogen sulfide <=> L-Homocysteine + Acetate (R01287, EC 2.5.1.49). Catalysed by O-acetylhomoserine (thiol)-lyase: IE160_02545, IE160_04310.
O-Acetyl-L-homoserine => L-Homocysteine. O-Acetyl-L-homoserine + Thiosulfate + Thioredoxin + H+ <=> L-Homocysteine + Sulfite + Thioredoxin disulfide + Acetate (R02026). Catalysed by cystathionine gamma-synthase: IE160_10860; O-acetylhomoserine (thiol)-lyase: IE160_02545, IE160_04310.
O-Acetyl-L-homoserine => L-Cystathionine. O-Acetyl-L-homoserine + L-Cysteine <=> L-Cystathionine + Acetate (R03217, EC 2.5.1.48). Catalysed by cystathionine gamma-synthase: IE160_10860.
O-Succinyl-L-homoserine => 2-Oxobutanoate. O-Succinyl-L-homoserine + H2O <=> 2-Oxobutanoate + Succinate + Ammonia (R00999, EC 2.5.1.48). Catalysed by cystathionine gamma-synthase: IE160_10860.
2-Oxobutanoate <=> (S)-2-Aminobutanoate. (S)-2-Aminobutanoate + 2-Oxoglutarate <=> 2-Oxobutanoate + L-Glutamate (R10991, EC 2.6.1.42). Catalysed by branched-chain amino acid aminotransferase: IE160_03640.
O-Succinyl-L-homoserine => L-Homocysteine. O-Succinyl-L-homoserine + Hydrogen sulfide <=> L-Homocysteine + Succinate (R01288, EC 2.5.1.48). Catalysed by cystathionine gamma-synthase: IE160_10860.
L-Cysteine <=> Pyruvate. L-Cysteine + H2O <=> Hydrogen sulfide + Pyruvate + Ammonia (R00782, EC 4.4.1.13). Catalysed by cysteine-S-conjugate beta-lyase: IE160_00645.
3-Sulfino-L-alanine => 3-Sulfinylpyruvate. 3-Sulfino-L-alanine + 2-Oxoglutarate <=> 3-Sulfinylpyruvate + L-Glutamate (R02619, EC 2.6.1.1). Catalysed by aspartate aminotransferase: IE160_10975.
Mercaptopyruvate => 3-Mercaptolactate. 3-Mercaptolactate + NAD+ <=> Mercaptopyruvate + NADH + H+ (R03104, EC 1.1.1.27). Catalysed by L-lactate dehydrogenase: IE160_07020.
Mercaptopyruvate => Pyruvate. Mercaptopyruvate + Thioredoxin <=> Hydrogen sulfide + Pyruvate + Thioredoxin disulfide (R03105, EC 2.8.1.2). Catalysed by thiosulfate/3-mercaptopyruvate sulfurtransferase: IE160_05845.
L-Cysteine <=> Mercaptopyruvate. L-Cysteine + 2-Oxoglutarate <=> Mercaptopyruvate + Glutamate (R00896, EC 2.6.1.1). Catalysed by aspartate aminotransferase: IE160_10975.
L-Cysteate <=> 3-Sulfopyruvate. L-Cysteate + 2-Oxoglutarate <=> 3-Sulfopyruvate + L-Glutamate (R02433, EC 2.6.1.1). Catalysed by aspartate aminotransferase: IE160_10975.
L-Cystine => Thiocysteine. L-Cystine + H2O <=> Pyruvate + Ammonia + Thiocysteine (R02408, EC 4.4.1.13). Catalysed by cysteine-S-conjugate beta-lyase: IE160_00645.
O-Phospho-L-serine <=> 3-Phosphonooxypyruvate. O-Phospho-L-serine + 2-Oxoglutarate <=> 3-Phosphonooxypyruvate + L-Glutamate (R04173, EC 2.6.1.52). Catalysed by phosphoserine aminotransferase: IE160_01795.
3-Phosphonooxypyruvate <=> 3-Phospho-D-glycerate. 3-Phospho-D-glycerate + NAD+ <=> 3-Phosphonooxypyruvate + NADH + H+ (R01513, EC 1.1.1.95). Catalysed by D-3-phosphoglycerate dehydrogenase / 2-oxoglutarate reductase: IE160_03625.
O-Phospho-L-serine => L-Cysteine. O-Phospho-L-serine + Hydrogen sulfide <=> L-Cysteine + Orthophosphate (R07274, EC 2.5.1.47). Catalysed by cysteine synthase: cysK.

Modules complete in this genome
Cysteine biosynthesis, serine => cysteine (M00021)
Methionine degradation (M00035)
